Heme A biosynthesis in Rhodopila globiformis

Class: Porphyrin-containing compound metabolism. Proteins placed by automatic annotation (unreviewed entries).

Sub-pathway: heme A from heme O
Step 1 of 1: heme a synthase (EC 1.17.99.9). Genes: ctaA (CCS01_00620, A0A2S6NP63)
  Fe(II)-heme o + 2 A + H2O = Fe(II)-heme a + 2 AH2 [RHEA:63388]
